One subsystem of 699240.12 (emmamglass/PATHGENN), a genome-scale metabolic model of Candidatus Lachnocurva vaginae: 3 reactions and 3 genes.
The model file names no subsystems; reactions are grouped by the subsystem or pathway that their identifiers have in BiGG, VMH, KEGG or MetaCyc, so a group may be only a fragment of its pathway.
Gene identifiers with a prefix, such as rix:RO1_24870, appear to be sequence matches in KEGG and can belong to other species.

- Glycerone-phosphate + Glyceraldehyde3-phosphate <=> D-fructose-1,6-bisphosphate in the cytosol. Fructose-Bisphosphate Aldolase, Putative (EC 4.1.2.13), encoded by rix:RO1_24870.
- ATP + D-fructose-6-phosphate <=> ADP + H+ + D-fructose-1,6-bisphosphate in the cytosol. Phosphofructokinase (EC 2.7.1.11), encoded by rix:RO1_25700.
- H4MPT + L-Serine <=> 5,10-Methylenetetrahydromethanopterin + H2O + Glycine in the cytosol. 5,10-methylenetetrahydromethanopterin:glycine hydroxymethyltransferase (EC 2.1.2.-, 2.1.2.1), encoded by fnc:HMPREF0946_01282.

Subsystem: Methane metabolism